Chlorocyclohexane and chlorobenzene degradation - Methyloradius palustris
KEGG pathway mpau00361
Organism: Methyloradius palustris (Prokaryotes > Bacteria > Betaproteobacteria > Methyloradius)
The steps and any description are KEGG's general ones. This genome's genes are matched to them by orthology.
Only part of this genome's gene assignments is listed here.
Class: Metabolism > Xenobiotics biodegradation and metabolism

[Reactions]
* 2,5-Dichloro-carboxymethylenebut-2-en-4-olide => 2,5-Dichloro-4-oxohex-2-enedioate. 2,5-Dichloro-carboxymethylenebut-2-en-4-olide + H2O <=> 2,5-Dichloro-4-oxohex-2-enedioate (R06835, EC 3.1.1.45). Catalysed by carboxymethylenebutenolidase: ZMTM_00170, ZMTM_25480.
* cis-2-Chloro-4-carboxymethylenebut-2-en-1,4-olide => 2-Chloromaleylacetate. cis-2-Chloro-4-carboxymethylenebut-2-en-1,4-olide + H2O <=> 2-Chloromaleylacetate (R05511, EC 3.1.1.45). Catalysed by carboxymethylenebutenolidase: ZMTM_00170, ZMTM_25480.
* trans-4-Carboxymethylenebut-2-en-4-olide => 2-Maleylacetate. trans-4-Carboxymethylenebut-2-en-4-olide + H2O <=> 2-Maleylacetate (R06838, EC 3.1.1.45). Catalysed by carboxymethylenebutenolidase: ZMTM_00170, ZMTM_25480.
* cis-4-Carboxymethylenebut-2-en-4-olide => 2-Maleylacetate. cis-4-Carboxymethylenebut-2-en-4-olide + H2O <=> 2-Maleylacetate (R03893, EC 3.1.1.45). Catalysed by carboxymethylenebutenolidase: ZMTM_00170, ZMTM_25480.
* Protoanemonin => cis-Acetylacrylate. Protoanemonin + H2O <=> cis-Acetylacrylate (R05510, EC 3.1.1.45). Catalysed by carboxymethylenebutenolidase: ZMTM_00170, ZMTM_25480.
* 2,3,5-Trichlorodienelactone => 2,3,5-Trichloromaleylacetate. 2,3,5-Trichlorodienelactone + H2O <=> 2,3,5-Trichloromaleylacetate (R09136, EC 3.1.1.45). Catalysed by carboxymethylenebutenolidase: ZMTM_00170, ZMTM_25480.
